Organism: Rattus norvegicus (translated from human by orthology)
Evidence: text mining, prediction, high-throughput screens or automatic expansion of pathway diagrams; not curated as such by hand

Text-mined or predicted regulation:
- Zfp263 regulates transcription of [this gene product] [PAZAR, DoRothEA confidence D; PMID 19887448]
- Transcription factors without a cited paper, each regulates transcription of [this gene product]: Atf3, Nfe2, Sin3a, Usf2 [ENCODE-proximal]; E2f4, Mitf, Spi1 [PAZAR, DoRothEA confidence D]; Myc [RegNetwork, TRED, DoRothEA confidence D]

Target: Gabarap
Identifier: P60517
Protein name: Gamma-aminobutyric acid receptor-associated protein